Organism: Bacillus subtilis 168
Source: BsubCyc 2.6
This pathway was predicted computationally in this organism.

Reactions in order:
1. a triglyceride + H2O => a 1,2-diglyceride + a fatty acid + H+ (EC 3.1.1.3)
   enzyme: secreted alkaliphilic lipase, encoded by estA (BSU02700)
   enzyme: secreted esterase / lipase, encoded by estB (BSU08350)
2. a 1,2-diglyceride + H2O => a 2-acylglycerol + a fatty acid + H+ (EC 3.1.1.79, 3.1.1.34)
   no enzyme is linked to this step in the database
3. a 2-acylglycerol => a 1-monoglyceride (spontaneous)
4. a 1-monoglyceride + H2O => a fatty acid + glycerol + H+ (EC 3.1.1.23)
   no enzyme is linked to this step in the database

Genes (2): estA, estB

Pathway name: triacylglycerol degradation

Identifier: LIPAS-PWY
Synonyms: triacylglyceride degradation; triacylglycerol hydrolysis; lipolysis
Pathway class: Fatty Acid and Lipid Degradation
Evidence: computational
